Organism: Fundicoccus culcitae DM20194951, genome GCF_024661895.1 (Bacilli); 5 of 13 orthologous groups of one pathway present.

- PanE, Ketopantoate reductase (COG1893; EC 1.1.1.169): NRE15_RS13985 (WP_313793478.1, 307 aa)
  (R)-pantoate + NADP(+) = 2-dehydropantoate + NADPH + H(+)
- CoaA, Pantothenate kinase (COG1072; EC 2.7.1.33): NRE15_RS07585 (WP_313792288.1, 306 aa)
  (R)-pantothenate + ATP = (R)-4'-phosphopantothenate + ADP + H(+)
- CoaBC, Phosphopantothenoylcysteine synthetase (COG0452; EC 4.1.1.36;EC 6.3.2.5): NRE15_RS12450 (WP_313793207.1, 406 aa)
  N-[(R)-4-phosphopantothenoyl]-L-cysteine + H(+) = (R)-4'-phosphopantetheine + CO2; (R)-4'-phosphopantothenate + L-cysteine + CTP = N-[(R)-4-phosphopantothenoyl]-L-cysteine + CMP + diphosphate + H(+)
- CoaD, Phosphopantetheine adenylyltransferase (COG0669; EC 2.7.7.3): NRE15_RS01055 (WP_313793792.1, 166 aa)
  (R)-4'-phosphopantetheine + ATP + H(+) = 3'-dephospho-CoA + diphosphate
- CoaE, Dephospho-CoA kinase (COG0237; EC 2.7.1.24): NRE15_RS00400 (WP_313793669.1, 199 aa)
  3'-dephospho-CoA + ATP = ADP + CoA + H(+)
Not found in this genome: PanB (COG0413), PanD (COG0853), GadA (COG0076), PanC (COG0414), aPPS (COG1701), PanK (COG5146), PoK (COG1829), CAB4 (COG1019)

Pathway or system: Pantothenate/CoA biosynthesis.
